# Homologous recombination - Citrobacter pasteurii
KEGG pathway cpar03440
Organism: Citrobacter pasteurii (Prokaryotes > Bacteria > Enterobacteria > Citrobacter)
Derived from the reference map by orthology, which does not show that the pathway is active here.
Class: Genetic Information Processing > Replication and repair

## Genes
  CUC49_14845: single-stranded-DNA-specific exonuclease RecJ [K07462; EC 3.1.-.-]
  CUC49_21010: single-stranded DNA-binding protein SSB1 [K03111]
  CUC49_19165: DNA replication and repair protein RecF [K03629]
  CUC49_13245: DNA repair protein RecO [K03584]
  CUC49_02175: recombination protein RecR [K06187]
  recA (CUC49_13935): recombinase RecA [K03553]
  CUC49_19890: DNA polymerase I [K02335; EC 2.7.7.7]
  CUC49_09835: Holliday junction branch migration protein RuvA [K03550]
  CUC49_09830: Holliday junction branch migration DNA helicase RuvB [K03551; EC 5.6.2.4]
  CUC49_09840: crossover junction endodeoxyribonuclease RuvC [K01159; EC 3.1.21.10]
  CUC49_18810: ATP-dependent DNA helicase RecG [K03655; EC 5.6.2.4]
  CUC49_14550: exodeoxyribonuclease V subunit beta [K03582; EC 3.1.11.5]
  recC (CUC49_14560): exodeoxyribonuclease V subunit gamma [K03583; EC 3.1.11.5]
  recD (CUC49_14545): exodeoxyribonuclease V subunit alpha [K03581; EC 3.1.11.5]
  CUC49_00915: DNA polymerase III subunit alpha [K02337; EC 2.7.7.7]
  CUC49_19170: DNA polymerase III subunit beta [K02338; EC 2.7.7.7]
  CUC49_02165: DNA polymerase III subunit gamma/tau [K02343; EC 2.7.7.7]
  CUC49_02990: DNA polymerase III subunit delta [K02340; EC 2.7.7.7]
  holB (CUC49_10675): DNA polymerase III subunit delta' [K02341; EC 2.7.7.7]
  CUC49_01075: DNA polymerase III subunit epsilon [K02342; EC 2.7.7.7]
  CUC49_09735: DNA polymerase III subunit theta [K02345; EC 2.7.7.7]
  CUC49_22220: DNA polymerase III subunit chi [K02339; EC 2.7.7.7]
  CUC49_22775: DNA polymerase III subunit psi [K02344; EC 2.7.7.7]
  CUC49_20310: primosomal protein N' [K04066; EC 5.6.2.4]
  CUC49_21850: primosomal replication protein N [K02686]
  CUC49_02145: primosomal replication protein N'' [K04067]
  CUC49_22705: primosomal protein DnaT [K02317]
